XMP biosynthesis via salvage pathway in Pseudomonas cremoricolorata

Class: Purine metabolism. Proteins placed by automatic annotation (unreviewed entries).

Sub-pathway: XMP from xanthine
Step 1 of 1: xanthine phosphoribosyltransferase (EC 2.4.2.22). Genes: xpt (LK03_05410, A0A089WNM4)
  XMP + diphosphate = xanthine + 5-phospho-alpha-D-ribose 1-diphosphate [RHEA:10800]
